Pathway: Natural killer cell mediated cytotoxicity - Meriones unguiculatus (Mongolian gerbil)
KEGG pathway mun04650
Organism: Meriones unguiculatus (Mongolian gerbil) (Eukaryotes > Animals > Mammals > Rodents)
Derived from the reference map by orthology, which does not show that the pathway is active here.
Class: Organismal Systems > Immune system

Interactions and regulation (reference wiring, genes placed by orthology):
  The complex of 110553445 [KLRD1] + 110564293 [KLRC1] activates Ptpn6 and Ptpn11.
  Ptpn11 inhibits Vav1/Vav3/Vav2, Lcp2 and Lat/Lat2 by dephosphorylation.
  Lcp2 activates Grb2.
  Grb2 activates Sos1/Sos2.
  Sos1/Sos2 activates Hras group (Hras, Kras, Nras, 110544642 [NRAS]).
  Hras group activates Braf/Raf1/Araf.
  Braf/Raf1/Araf activates Map2k1/Map2k2 by phosphorylation.
  Map2k1/Map2k2 activates Mapk3/Mapk1 by phosphorylation.
  Mapk3/Mapk1 acts indirectly on Tnf, Csf2 and Ifng.
  Ifng activates Ifngr1/Ifngr2 and Ifnar1 group (Ifnar1, Ifnar2, Ifngr1, Ifngr2).
  Ifngr1/Ifngr2 acts indirectly on Fas.
  Ifnar1 group acts indirectly on Tnfsf10.
  Tnfsf10 activates 110557077 [TNFRSF10A_B].
  Vav1/Vav3/Vav2 activates Rac1/Rac2/Rac3.
  Rac1/Rac2/Rac3 activates Pak1.
  Pak1 activates Map2k1/Map2k2 by phosphorylation.
  Lat/Lat2 activates Grb2.
  Ptpn6 inhibits Vav1/Vav3/Vav2, Lcp2 and Lat/Lat2 by dephosphorylation.
  Icam1/Icam2 activates the complex of Itgal + Itgb2.
  Icam1/Icam2 activates the complex of Itgb2 + Itgal.
  The complex of Itgb2 + Itgal activates Ptk2b and Vav1/Vav3/Vav2.
  Ptk2b activates Rac1/Rac2/Rac3.
  Lck activates Tyrobp by phosphorylation.
  Tyrobp activates 110545437 [ZAP70] and Syk.
  Tyrobp binds 110553445 [KLRD1].
  Syk activates Pik3cb group (Pik3cb, Pik3ca, Pik3cd, Pik3r2, Pik3r1, Pik3r3) and Shc1 group (Shc1, Shc2, Shc3, Shc4).
  Syk activates Lcp2, Lat/Lat2 and Lat by phosphorylation.
  Shc1 group activates Grb2.
  Pik3cb group activates Rac1/Rac2/Rac3.
  Lat activates Grb2 and Plcg1/Plcg2.
  110545437 [ZAP70] activates Pik3cb group and Shc1 group.
  110545437 [ZAP70] activates Lcp2, Lat/Lat2 and Lat by phosphorylation.
  Sh3bp2 binds Vav1/Vav3/Vav2 and Plcg1/Plcg2.
  Plcg1/Plcg2 activates Vav1/Vav3/Vav2.
  Fyn activates Tyrobp, Fcer1g and Cd247 by phosphorylation.
  Cd247 activates 110545437 [ZAP70] and Syk.
  Cd247 binds 110543118 [NCR1] and 110554430 [FCGR3].
  Fcer1g activates 110545437 [ZAP70] and Syk.
  Fcer1g binds 110543118 [NCR1] and 110554430 [FCGR3].
  110563031 [ULBP] activates Klrk1.
  Cd48 activates Cd244.
  Cd244 activates Sh2d1b, Sh2d1a and Lat.
  Sh2d1a activates Fyn.
  Fyn activates Cd244 by phosphorylation.
  Hcst activates Plcg1/Plcg2, Pik3cb group and Grb2.
  Hcst binds Klrk1.
  Ppp3cc group (Ppp3cc, Ppp3cb, Ppp3ca, Ppp3r1, Ppp3r2) activates Nfatc2/Nfatc1 by dephosphorylation.
  Nfatc2/Nfatc1 acts indirectly on Tnf and Csf2.
  Ifng group (Ifng, Ifnb1, 110543198 [IFNA], 110543200 [IFNA], 110544130 [IFNA], 110544619 [IFNA], 110544870 [IFNA], 132646742 [IFNA], 132646744 [IFNA], 132646745 [IFNA], 132646746 [IFNA], 132646775 [IFNA]) activates Ifnar1 group.
  Faslg activates Fas.
  110559569 [GZMB]/110559571 [GZMB]/110565882 [GZMB] activates Casp3 and Bid.

Genes:
  Pik3cb (110548394): phosphatidylinositol 4,5-bisphosphate 3-kinase catalytic subunit beta isoform isoform X1 [K00922; EC 2.7.1.153]
  Pik3ca (110556252): phosphatidylinositol 4,5-bisphosphate 3-kinase catalytic subunit alpha isoform [K00922; EC 2.7.1.153]
  Pik3cd (110565112): phosphatidylinositol 4,5-bisphosphate 3-kinase catalytic subunit delta isoform isoform X1 [K00922; EC 2.7.1.153]
  Plcg1 (110552794): 1-phosphatidylinositol 4,5-bisphosphate phosphodiesterase gamma-1 isoform X1 [K01116; EC 3.1.4.11]
  110559569: granzyme B(G,H)-like [K01353; EC 3.4.21.79]
  110559571: granzyme B(G,H)-like [K01353; EC 3.4.21.79]
  110565882: granzyme C-like [K01353; EC 3.4.21.79]
  Casp3 (132653623): caspase-3 isoform X1 [K02187; EC 3.4.22.56]
  Pik3r2 (110549145): phosphatidylinositol 3-kinase regulatory subunit beta [K02649]
  Pik3r1 (110553683): phosphatidylinositol 3-kinase regulatory subunit alpha isoform X1 [K02649]
  Pik3r3 (110563512): phosphatidylinositol 3-kinase regulatory subunit gamma isoform X1 [K02649]
  Prkca (110555335): protein kinase C alpha type [K02677; EC 2.7.11.13]
  Hras (110553931): GTPase HRas isoform X1 [K02833]
  Sos1 (110547073): son of sevenless homolog 1 isoform X1 [K03099]
  Sos2 (110556913): son of sevenless homolog 2 isoform X1 [K03099]
  Tnf (110560136): LOW QUALITY PROTEIN: tumor necrosis factor [K03156]
  Ppp3cc (110551668): serine/threonine-protein phosphatase 2B catalytic subunit gamma isoform isoform X2 [K04348; EC 3.1.3.16]
  Ppp3cb (110551992): serine/threonine-protein phosphatase 2B catalytic subunit beta isoform isoform X4 [K04348; EC 3.1.3.16]
  Ppp3ca (110555973): protein phosphatase 3 catalytic subunit alpha isoform X1 [K04348; EC 3.1.3.16]
  Grb2 (110547825): growth factor receptor-bound protein 2 [K04364]
  Braf (110545779): serine/threonine-protein kinase B-raf isoform X8 [K04365; EC 2.7.11.1]
  Raf1 (110550814): RAF proto-oncogene serine/threonine-protein kinase isoform X2 [K04366; EC 2.7.11.1]
  Map2k1 (110559000): dual specificity mitogen-activated protein kinase kinase 1 [K04368; EC 2.7.12.2]
  Map2k2 (110555605): dual specificity mitogen-activated protein kinase kinase 2 isoform X1 [K04369; EC 2.7.12.2]
  Mapk3 (110547978): mitogen-activated protein kinase 3 [K04371; EC 2.7.11.24]
  Mapk1 (110553796): mitogen-activated protein kinase 1 isoform X2 [K04371; EC 2.7.11.24]
  Faslg (110556827): tumor necrosis factor ligand superfamily member 6 [K04389]
  Fas (110561521): tumor necrosis factor receptor superfamily member 6 isoform X1 [K04390]
  Rac1 (110557417): ras-related C3 botulinum toxin substrate 1 isoform X1 [K04392]
  Pak1 (110547315): serine/threonine-protein kinase PAK 1 [K04409; EC 2.7.11.1]
  Nfatc1 (110550273): nuclear factor of activated T-cells, cytoplasmic 1 isoform X1 [K04446]
  Ifng (110561827): interferon gamma [K04687]
  Tnfsf10 (110557487): tumor necrosis factor ligand superfamily member 10 [K04721]
  110557077: tumor necrosis factor receptor superfamily member 10B-like [K04722]
  Bid (110546065): BH3-interacting domain death agonist isoform X2 [K04726]
  Ifnar1 (110541917): interferon alpha/beta receptor 1 isoform X1 [K05130]
  Ifnar2 (110541888): interferon alpha/beta receptor 2 [K05131]
  Ifngr1 (110557641): interferon gamma receptor 1 [K05132]
  Ifngr2 (110541673): interferon gamma receptor 2 [K05133]
  110543198: interferon alpha [K05414]
  110543200: interferon alpha [K05414]
  110544130: interferon alpha [K05414]
  110544619: interferon alpha [K05414]
  110544870: interferon alpha-2-like [K05414]
  132646742: interferon alpha [K05414]
  132646744: interferon alpha [K05414]
  132646745: interferon alpha [K05414]
  132646746: interferon alpha [K05414]
  132646775: interferon alpha [K05414]
  Ifnb1 (110541303): interferon beta [K05415]
  Csf2 (110561713): granulocyte-macrophage colony-stimulating factor [K05427]
  Ptpn6 (110548584): tyrosine-protein phosphatase non-receptor type 6 isoform X1 [K05697; EC 3.1.3.48]
  Fyn (110561016): tyrosine-protein kinase Fyn isoform X3 [K05703; EC 2.7.10.2]
  Itgal (110548001): integrin alpha-L isoform X1 [K05718]
  Vav1 (110545611): proto-oncogene vav isoform X1 [K05730]
  Vav3 (110547752): guanine nucleotide exchange factor VAV3 isoform X1 [K05730]
  Vav2 (110557506): guanine nucleotide exchange factor VAV2 isoform X1 [K05730]
  Syk (110552352): tyrosine-protein kinase SYK isoform X1 [K05855; EC 2.7.10.2]
  Lck (110548547): tyrosine-protein kinase Lck [K05856; EC 2.7.10.2]
  Plcg2 (110550263): 1-phosphatidylinositol 4,5-bisphosphate phosphodiesterase gamma-2 [K05859; EC 3.1.4.11]
  Ptk2b (110559230): protein-tyrosine kinase 2-beta isoform X1 [K05871; EC 2.7.10.2]
  Ppp3r1 (110558957): calcineurin subunit B type 1 [K06268]
  Ppp3r2 (110561325): calcineurin subunit B type 2 [K06268]
  Shc1 (110551574): SHC-transforming protein 1 isoform X1 [K06279]
  Cd247 (110562425): T-cell surface glycoprotein CD3 zeta chain isoform X1 [K06453]
  110554430: low affinity immunoglobulin gamma Fc region receptor III-A-like [K06463]
  Itgb2 (110545086): integrin beta-2 [K06464]
  Cd48 (110566403): CD48 antigen [K06479]
  Icam1 (110555772): intercellular adhesion molecule 1 isoform X1 [K06490]
  110553445: natural killer cells antigen CD94-like isoform X1 [K06516]
  Icam2 (110547063): intercellular adhesion molecule 2 isoform X2 [K06523]
  110564293: NKG2-A/NKG2-B type II integral membrane protein-like [K06541]
  Cd244 (110554421): natural killer cell receptor 2B4 isoform X1 [K06582]
  Klrk1 (110553447): NKG2-D type II integral membrane protein isoform X1 [K06728]
  110543118: natural cytotoxicity triggering receptor 1-like isoform X1 [K06741]
  Ptpn11 (110546380): tyrosine-protein phosphatase non-receptor type 11 isoform X1 [K07293; EC 3.1.3.48]
  110545437: tyrosine-protein kinase ZAP-70 [K07360; EC 2.7.10.2]
  Lcp2 (110545366): lymphocyte cytosolic protein 2 isoform X3 [K07361]
  Lat (110548013): linker for activation of T-cells family member 1 isoform X1 [K07362]
  Prf1 (110555907): perforin-1 [K07818]
  Kras (110558913): GTPase KRas isoform X1 [K07827]
  110544642: GTPase NRas [K07828]
  Nras (110544765): GTPase NRas [K07828]
  Rac2 (110548466): ras-related C3 botulinum toxin substrate 2 [K07860]
  Rac3 (110548820): ras-related C3 botulinum toxin substrate 3 [K07861]
  Fcer1g (110554451): high affinity immunoglobulin epsilon receptor subunit gamma [K07983]
  Sh3bp2 (110552400): SH3-domain binding protein 2 [K07984]
  110563031: UL16 binding protein [K07986]
  Hcst (110550873): hematopoietic cell signal transducer [K07988]
  Sh2d1b (110550632): SH2 domain-containing protein 1B [K07989]
  Sh2d1a (110543128): SH2 domain-containing protein 1A [K07990]
  Tyrobp (110550864): TYRO protein tyrosine kinase binding protein [K07992]
  Araf (110541705): serine/threonine-protein kinase A-Raf isoform X1 [K08845; EC 2.7.11.1]
  Nfatc2 (110547352): nuclear factor of activated T-cells, cytoplasmic 2 isoform X1 [K17332]
  Shc2 (110551355): SHC-transforming protein 2 isoform X4 [K17447]
  Shc3 (110559069): SHC-transforming protein 3 [K17448]
  Shc4 (110550937): SHC-transforming protein 4 [K17449]
  Prkcb (110559612): protein kinase C beta type isoform X1 [K19662; EC 2.7.11.13]
  Prkcg (110556016): protein kinase C gamma type [K19663; EC 2.7.11.13]
  Lat2 (110554209): linker for activation of T-cells family member 2 [K26356]
